Amine and polyamine biosynthesis

Organism: Echinochloa crus-galli
Source: Plant Reactome R-ECG-5096066; GO: amine biosynthetic process (GO:0009309)

Inferred computationally, by protein orthology, from the curated rice pathway; names of forms and residue numbers follow that pathway's proteins.

Part of: Metabolism and regulation
Sub-pathways:
- Putrescine biosynthesis I
- Putrescine biosynthesis II
- Spermine biosynthesis
- Spermidine biosynthesis
- Allantoin degradation

Members (sub-pathways included) (41): scaffold10.73, scaffold108.364, scaffold11.558, scaffold113.134, scaffold12.581, scaffold120.86, scaffold127.131, scaffold132.223, scaffold15.195, scaffold152.165, scaffold162.53, scaffold167.66, scaffold17.128, scaffold17.792, scaffold175.107, scaffold19.31, scaffold214.15, scaffold239.13, scaffold25.614, scaffold263.81, scaffold27.17, scaffold289.140, scaffold29.652, scaffold292.17, scaffold304.51, scaffold33.343, scaffold33.70, scaffold34.759, scaffold345.29, scaffold43.344, scaffold45.100, scaffold5.27, scaffold5.373, scaffold56.239, scaffold57.63, scaffold59.120, scaffold63.44, scaffold77.65, scaffold88.274, scaffold92.302, scaffold93.133